# Synaptic vesicle cycle - Nannospalax galili (Upper Galilee mountains blind mole rat)
KEGG pathway ngi04721
Organism: Nannospalax galili (Upper Galilee mountains blind mole rat) (Eukaryotes > Animals > Mammals > Rodents)
Projected from a reference pathway through KEGG orthologs, so not all of it need apply to this organism.
Class: Organismal Systems > Nervous system

Interactions and regulation (reference wiring, genes placed by orthology)
Clta/Cltb/Cltc binds Ap2a1 group (Ap2a1, Ap2a2, Ap2b1, Ap2m1, Ap2s1).
Rab3a binds Rims1.
Stxbp1 binds Stx1a group (Stx1a, Stx1b, Stx3, Stx2).
Stx1a group binds Snap25.
Vamp2 binds Stx1a group.
Calcium cation binds Syt1.
Stx1a group binds Vamp2.

Genes
Dnm1 (103727516): dynamin 1 [K01528; EC 3.6.5.5]
Dnm3 (103746355): dynamin 3 [K01528; EC 3.6.5.5]
Atp6v1h (103743198): ATPase H+ transporting V1 subunit H [K02144]
Atp6v1a (103741925): ATPase H+ transporting V1 subunit A [K02145; EC 7.1.2.2]
Atp6v0d2 (103731150): ATPase H+ transporting V0 subunit d2 [K02146]
Atp6v0d1 (103738897): ATPase H+ transporting V0 subunit d1 [K02146]
Atp6v1b1 (103726958): ATPase H+ transporting V1 subunit B1 [K02147]
Atp6v1b2 (103747668): ATPase H+ transporting V1 subunit B2 [K02147]
Atp6v1c2 (103747611): ATPase H+ transporting V1 subunit C2 [K02148]
Atp6v1c1 (103748771): ATPase H+ transporting V1 subunit C1 [K02148]
Atp6v1d (103749286): ATPase H+ transporting V1 subunit D [K02149]
Atp6v1e2 (103725755): ATPase H+ transporting V1 subunit E2 [K02150]
Atp6v1e1 (103745895): ATPase H+ transporting V1 subunit E1 [K02150]
Atp6v1f (103744556): ATPase H+ transporting V1 subunit F [K02151]
Atp6v1g2 (103724454): ATPase H+ transporting V1 subunit G2 [K02152]
Atp6v1g3 (103731799): ATPase H+ transporting V1 subunit G3 [K02152]
Atp6v1g1 (103734513): ATPase H+ transporting V1 subunit G1 [K02152]
Atp6v0e2 (103734717): ATPase H+ transporting V0 subunit e2 [K02153]
Atp6v0e1 (103748196): ATPase H+ transporting V0 subunit e1 [K02153]
Atp6v0a4 (103726084): ATPase H+ transporting V0 subunit a4 [K02154]
Atp6v0a1 (103735898): ATPase H+ transporting V0 subunit a1 [K02154]
Atp6v0a2 (103739020): ATPase H+ transporting V0 subunit a2 [K02154]
Tcirg1 (103744516): T-cell immune regulator 1, ATPase H+ transporting V0 subunit a3 [K02154]
Atp6v0c (103743931): ATPase H+ transporting V0 subunit c [K02155]
Atp6v0b (103743867): ATPase H+ transporting V0 subunit b [K03661]
Cacna1a (103751913): calcium voltage-gated channel subunit alpha1 A [K04344]
Stx1a (103746260): syntaxin 1A [K04560]
Clta (103745732): clathrin light chain A [K04644]
Cltb (103745398): clathrin light chain B [K04645]
Cltc (103741765): clathrin heavy chain [K04646]
Cacna1b (103732608): calcium voltage-gated channel subunit alpha1 B [K04849]
Slc6a1 (103751440): solute carrier family 6 (neurotransmitter transporter, GABA) member 1 [K05034]
Slc6a2 (103731685): solute carrier family 6 (neurotransmitter transporter, noradrenalin) member 2 [K05035]
Slc6a3 (103749676): solute carrier family 6 (neurotransmitter transporter, dopamine) member 3 [K05036]
Slc6a4 (103730486): solute carrier family 6 (neurotransmitter transporter, serotonin) member 4 [K05037]
Slc6a5 (103729221): solute carrier family 6 (neurotransmitter transporter, glycine) member 5/9 [K05038]
Slc6a9 (103743869): solute carrier family 6 (neurotransmitter transporter, glycine) member 5/9 [K05038]
Slc6a7 (103747078): solute carrier family 6 (neurotransmitter transporter, L-proline) member 7 [K05040]
Slc6a11 (103751439): solute carrier family 6 (neurotransmitter transporter, GABA) member 11 [K05044]
Slc6a12 (103745181): solute carrier family 6 (neurotransmitter transporter, betaine/GABA) member 12 [K05045]
Slc6a13 (103745176): solute carrier family 6 (neurotransmitter transporter, GABA) member 13 [K05046]
Slc1a1 (103740986): solute carrier family 1 (neuronal/epithelial high affinity glutamate transporter), member 1 [K05612]
Slc1a2 (103749503): solute carrier family 1 (glial high affinity glutamate transporter), member 2 [K05613]
Slc1a3 (103741320): solute carrier family 1 member 3 [K05614]
Slc1a6 (103731938): solute carrier family 1 (high affinity glutamate/aspartate transporter), member 6 [K05617]
Slc1a7 (103730239): solute carrier family 1 (glutamate transporter), member 7 [K05618]
Nsf (103724771): N-ethylmaleimide sensitive factor, vesicle fusing ATPase [K06027; EC 3.6.4.6]
Rab3a (103726877): RAB3A, member RAS oncogene family [K07882]
Slc18a2 (103729298): MFS transporter, DHA1 family, solute carrier family 18 (vesicular amine transporter), member A1/2 [K08155]
Slc18a1 (103747655): MFS transporter, DHA1 family, solute carrier family 18 (vesicular amine transporter), member A1/2 [K08155]
Stx1b (103726336): syntaxin 1B [K08486]
Stx3 (103741259): syntaxin 3 [K08486]
Stx2 (103750615): syntaxin 2 [K08486]
Ap2a1 (103743680): adaptor related protein complex 2 alpha 1 subunit [K11824]
Ap2a2 (103751099): adaptor related protein complex 2 alpha 2 subunit [K11824]
Ap2b1 (103746052): adaptor related protein complex 2 beta 1 subunit [K11825]
Ap2m1 (103732647): adaptor related protein complex 2 mu 1 subunit [K11826]
Ap2s1 (103724648): adaptor related protein complex 2 sigma 1 subunit [K11827]
103734672: MFS transporter, ACS family, solute carrier family 17 (sodium-dependent inorganic phosphate cotransporter), member 6/7/8 [K12302]
Slc17a7 (103743660): MFS transporter, ACS family, solute carrier family 17 (sodium-dependent inorganic phosphate cotransporter), member 6/7/8 [K12302]
Slc17a6 (103748153): MFS transporter, ACS family, solute carrier family 17 (sodium-dependent inorganic phosphate cotransporter), member 6/7/8 [K12302]
Slc17a8 (103748498): MFS transporter, ACS family, solute carrier family 17 (sodium-dependent inorganic phosphate cotransporter), member 6/7/8 [K12302]
Vamp2 (103752097): vesicle associated membrane protein 2 [K13504]
Slc18a3 (103735014): MFS transporter, DHA1 family, solute carrier family 18 (vesicular acetylcholine transporter), member A3 [K14636]
Slc32a1 (103747235): solute carrier family 32 (vesicular inhibitory amino acid transporter) [K15015]
Syt1 (103749204): synaptotagmin 1 [K15290]
Rims1 (103752498): regulating synaptic membrane exocytosis 1 [K15291]
Stxbp1 (103727238): syntaxin binding protein 1 [K15292]
Unc13a (103726893): unc-13 homolog A [K15293]
Unc13c (103731415): unc-13 homolog C [K15293]
Unc13b (103741550): unc-13 homolog B [K15293]
Cplx1 (103741105): complexin 1 [K15294]
Cplx2 (103745407): complexin 2 [K15294]
Cplx3 (103736877): complexin 3 [K15295]
Cplx4 (103739618): complexin 4 [K15295]
Napa (103724990): NSF attachment protein alpha [K15296]
Snap25 (103729193): synaptosome associated protein 25 [K18211]
Dnm2 (103747545): dynamin 2 [K23484; EC 3.6.5.5]
